3-deoxy-D-manno-octulosonate biosynthesis in Thalassotalea litorea

Class: Carbohydrate biosynthesis. Proteins placed by automatic annotation (unreviewed entries).

Sub-pathway: 3-deoxy-D-manno-octulosonate from D-ribulose 5-phosphate
Step 2 of 3: 3-deoxy-8-phosphooctulonate synthase (EC 2.5.1.55). Genes: kdsA (FE810_01215, A0A5R9IWP0)
  D-arabinose 5-phosphate + phosphoenolpyruvate + H2O = 3-deoxy-alpha-D-manno-2-octulosonate-8-phosphate + phosphate [RHEA:14053]
